One subsystem of EMBL GEMs Curtobacterium ammoniigenes NBRC 101786, a genome-scale metabolic model of Curtobacterium ammoniigenes NBRC 101786: 3 reactions and 5 genes.
The model file names no subsystems; reactions are grouped by the subsystem or pathway that their identifiers have in BiGG, VMH, KEGG or MetaCyc, so a group may be only a fragment of its pathway.

1. Glycerol-3-phosphate dehydrogenase (FAD), EC 1.1.99.5
   FAD + Glycerol 3-phosphate => Dihydroxyacetone phosphate + FADH2  (cytosol)
   Genes: WP_066522186.1

2. Gamma-hydroxybutyrate dehydrogenase (NADPH), EC 1.1.1.-, 1.1.1.
   H+ + NADPH + Succinic semialdehyde <=> Gamma-hydroxybutyrate + NADP+  (cytosol)
   Genes: WP_066517551.1

3. Inositol 2-dehydrogenase, EC 1.1.1.18
   Myo-Inositol + NAD+ => H+ + NADH + 2-Inosose  (cytosol)
   Genes: WP_066514656.1 or WP_066518804.1 or WP_066523026.1

Genes: WP_066522186.1, WP_066517551.1, WP_066514656.1, WP_066518804.1, WP_066523026.1

Subsystem: Central Metabolism